Purine nucleoside salvage in Rhipidura dahli

Class: Purine metabolism. Proteins placed by automatic annotation (unreviewed entries).

Member: purine-nucleoside phosphorylase (EC 2.4.2.1). Genes: Pnp_1 (RHIDAH_R11784, A0A7K9W083)
  guanosine + phosphate = alpha-D-ribose 1-phosphate + guanine [RHEA:13233]
  inosine + phosphate = alpha-D-ribose 1-phosphate + hypoxanthine [RHEA:27646]
  2'-deoxyinosine + phosphate = 2-deoxy-alpha-D-ribose 1-phosphate + hypoxanthine [RHEA:27750]
  2'-deoxyguanosine + phosphate = 2-deoxy-alpha-D-ribose 1-phosphate + guanine [RHEA:27738]
Member: purine-nucleoside phosphorylase (EC 2.4.2.1). Genes: Pnp_0 (RHIDAH_R04682, A0A7K9VXQ3)
  inosine + phosphate = alpha-D-ribose 1-phosphate + hypoxanthine [RHEA:27646]
  guanosine + phosphate = alpha-D-ribose 1-phosphate + guanine [RHEA:13233]
  2'-deoxyguanosine + phosphate = 2-deoxy-alpha-D-ribose 1-phosphate + guanine [RHEA:27738]
  2'-deoxyinosine + phosphate = 2-deoxy-alpha-D-ribose 1-phosphate + hypoxanthine [RHEA:27750]
